AGORA2 Streptococcus anginosus F0211: Pyrimidine catabolism
Organism: Streptococcus anginosus F0211
16 reactions and 19 genes.

- 2-Deoxy-5-hydroxymethylcytidine-5-diphosphate + ATP ⇌ 2-Deoxy-5-hydroxymethylcytidine-5-triphosphate + ADP in the cytosol. ATP:2-deoxy-5-hydroxymethylcytidine-5-diphosphate phosphotransferase, encoded by WP_003024857.1.
- dCMP + H2O + H+ → dUMP + Ammonium in the cytosol. dCMP deaminase irreversible, encoded by HMPREF0813_RS07770.
- dUMP + H2O → Deoxyuridine + phosphate in the cytosol. 5-Nucleotidase (dUMP) (EC 3.1.3.5, 3.1.3.89), encoded by HMPREF0813_RS07780.
- dCTP + 2 H2O → dUMP + Ammonium + Diphosphate in the cytosol. dCTP aminohydrolase (dUMP-forming), encoded by WP_003028398.1 or HMPREF0813_RS07650 or WP_003029609.1.
- (S)-dihydroorotate + NAD+ → H+ + NADH + Orotate in the cytosol. NAD dependent dihydoorotic acid dehydrogenase, encoded by 706437.3.470_10.peg or 706437.3.471_11.peg.
- dUTP + H2O → dUMP + H+ + Diphosphate in the cytosol. DUTP Diphosphatase (EC 3.6.1.-, 3.6.1.23, 3.6.1.9), encoded by (HMPREF0813_RS07125 or WP_003029453.1) or (HMPREF0813_RS03720 or WP_003028445.1).
- H2O + UMP → phosphate + Uridine in the cytosol. 5-Nucleotidase (UMP) (EC 3.1.3.5), encoded by HMPREF0813_RS07780.
- phosphate + Uridine ⇌ alpha-D-Ribose 1-phosphate + uracil in the cytosol. Pyrimidine-Nucleoside Phosphorylase (Uracil) (EC 2.4.2.2, 2.4.2.3), encoded by (WP_003029604.1 or HMPREF0813_RS07640) or (HMPREF0813_RS08525 or HMPREF0813_RS00385).
- cytosine + alpha-D-Ribose 1-phosphate ⇌ Cytidine + phosphate in the cytosol. pyrimidine nucleoside phosphorylase cytosine (EC 2.4.2.2), encoded by WP_003029604.1 or HMPREF0813_RS07640.
- Cytidine + H2O + H+ → Ammonium + Uridine in the cytosol. Cytidine Deaminase (EC 3.5.4.5), encoded by (HMPREF0813_RS07650 or WP_003029609.1 or WP_003028398.1) or HMPREF0813_RS09500.
- dCMP + H2O → Deoxycytidine + phosphate in the cytosol. 5-Nucleotidase (dCMP) (EC 3.1.3.5, 3.1.3.89), encoded by HMPREF0813_RS07780.
- Deoxycytidine + H2O + H+ → Deoxyuridine + Ammonium in the cytosol. Deoxycytidine Deaminase (EC 3.5.4.5), encoded by (WP_003028398.1 or WP_003029609.1 or HMPREF0813_RS07650) or HMPREF0813_RS09500.
- CMP + H2O → Cytidine + phosphate in the cytosol. 5-Nucleotidase (CMP) (EC 3.1.3.5, 3.1.3.91), encoded by HMPREF0813_RS07780.
- dTMP + H2O → phosphate + Thymidine in the cytosol. 5-Nucleotidase (dTMP) (EC 3.1.3.35, 3.1.3.5, 3.1.3.89), encoded by HMPREF0813_RS07780.
- 5,6-dihydrouracil + NAD+ → H+ + NADH + uracil in the cytosol. 5, 6-Dihydrouracil:NAD+ Oxidoreductase (EC 1.3.1.1), encoded by WP_003029031.1 or HMPREF0813_RS06005.
- H+ + NADH + Thymine → 5,6-dihydrothymine + NAD+ in the cytosol. 5, 6-Dihydrothymine:NAD+ Oxidoreductase (EC 1.3.1.1), encoded by WP_003029031.1 or HMPREF0813_RS06005.